Organism: Acer truncatum
Source: MapMan bin assignment (PLAZA 5.0)

Genes assigned to this bin (6):
Atru.chr11.843, Atru.chr11.849, Atru.chr11.837, Atru.chr11.846, Atru.chr5.391, Atru.chr5.397

MapMan bin: Solute transport > carrier-mediated transport > VIT family > metal cation transporter (VIT)
Identifier: 24.2.12.1
Parent bin: Solute transport > carrier-mediated transport > VIT family
